Organism: Peronospora effusa. Proteins placed by automatic annotation (unreviewed entries).

Sub-pathway: acetyl-CoA from acetate
Step 1 of 2: acetate kinase (EC 2.7.2.1). Genes: DD238_003611 (A0A3M6VFC5)
  acetate + ATP = acetyl phosphate + ADP [RHEA:11352]

Pathway: acetyl-CoA biosynthesis (metabolic intermediate biosynthesis) in Peronospora effusa.
